L-alanine degradation via dehydrogenase pathway in Enteractinococcus coprophilus

Class: Amino-acid degradation. Proteins placed by automatic annotation (unreviewed entries).

Sub-pathway: NH(3) and pyruvate from L-alanine
Step 1 of 1: alanine dehydrogenase (EC 1.4.1.1). Genes: FB556_0271 (A0A543AMK0)
  L-alanine + NAD(+) + H2O = pyruvate + NH4(+) + NADH + H(+) [RHEA:18405]
